Cplane2
Organism: Mus musculus (translated from human by orthology)
Identifier: A2A825
Protein name: Ciliogenesis and planar polarity effector 2

Regulation collected from pathway and interaction resources:
Ets1 (Protein C-ets-1) regulates transcription of Cplane2 [HOCOMOCO, PAZAR, DoRothEA confidence C; PMID 20019798]
Binding partners, no direction known: Fuz [HINT, HPRD, HuRI, IntAct; PMID 33961781, 16189514, 32296183]